# Histidine metabolism - Bradyrhizobium lupini
KEGG pathway blup00340
Organism: Bradyrhizobium lupini (Prokaryotes > Bacteria > Alphaproteobacteria > Bradyrhizobium)
Projected from a reference pathway through KEGG orthologs, so not all of it need apply to this organism.
Only part of this genome's gene assignments is listed here.
Class: Metabolism > Amino acid metabolism

## Histidine biosynthesis, PRPP => histidine (module M00026, partly present)
1. 5-Phospho-alpha-D-ribose 1-diphosphate <=> 1-(5-Phospho-D-ribosyl)-ATP. 1-(5-Phospho-D-ribosyl)-ATP + Diphosphate <=> ATP + 5-Phospho-alpha-D-ribose 1-diphosphate (R01071, EC 2.4.2.17). Catalysed by ATP phosphoribosyltransferase: hisG (AB3L03_22400).
2. 1-(5-Phospho-D-ribosyl)-ATP => Phosphoribosyl-AMP. Reaction R04035.
3. Phosphoribosyl-AMP => 5-(5-Phospho-D-ribosylaminoformimino)-1-(5-phosphoribosyl)-imidazole-4-carboxamide. Reaction R04037.
4. 5-(5-Phospho-D-ribosylaminoformimino)-1-(5-phosphoribosyl)-imidazole-4-carboxamide <=> N-(5'-Phospho-D-1'-ribulosylformimino)-5-amino-1-(5''-phospho-D-ribosyl)-4-imidazolecarboxamide (R04640, EC 5.3.1.16). Catalysed by phosphoribosylformimino-5-aminoimidazole carboxamide ribotide isomerase: hisA (AB3L03_17545).
5. N-(5'-Phospho-D-1'-ribulosylformimino)-5-amino-1-(5''-phospho-D-ribosyl)-4-imidazolecarboxamide => D-erythro-1-(Imidazol-4-yl)glycerol 3-phosphate. N-(5'-Phospho-D-1'-ribulosylformimino)-5-amino-1-(5''-phospho-D-ribosyl)-4-imidazolecarboxamide + L-Glutamine <=> D-erythro-1-(Imidazol-4-yl)glycerol 3-phosphate + 1-(5'-Phosphoribosyl)-5-amino-4-imidazolecarboxamide + L-Glutamate (R04558, EC 4.3.2.10). Catalysed by imidazole glycerol-phosphate synthase subunit HisF: hisF (AB3L03_17540); imidazole glycerol-phosphate synthase subunit HisH: hisH (AB3L03_17550).
6. D-erythro-1-(Imidazol-4-yl)glycerol 3-phosphate => 3-(Imidazol-4-yl)-2-oxopropyl phosphate. Reaction R03457.
7. 3-(Imidazol-4-yl)-2-oxopropyl phosphate <=> L-Histidinol phosphate. L-Histidinol phosphate + 2-Oxoglutarate <=> 3-(Imidazol-4-yl)-2-oxopropyl phosphate + L-Glutamate (R03243, EC 2.6.1.9). Catalysed by histidinol-phosphate aminotransferase: hisC (AB3L03_11605), hisC (AB3L03_21405), hisC (AB3L03_27945).
8. L-Histidinol phosphate => L-Histidinol. L-Histidinol phosphate + H2O <=> L-Histidinol + Orthophosphate (R03013, EC 3.1.3.15). Catalysed by histidinol-phosphatase: hisN (AB3L03_21875).
9. L-Histidinol => L-Histidinal. L-Histidinol + NAD+ <=> L-Histidinal + NADH + H+ (R03012, EC 1.1.1.23). Catalysed by histidinol dehydrogenase: hisD (AB3L03_20555).
10. L-Histidinal => L-Histidine. L-Histidinal + H2O + NAD+ <=> L-Histidine + NADH + H+ (R01163, EC 1.1.1.23). Catalysed by histidinol dehydrogenase: hisD.

## Histidine degradation, histidine => N-formiminoglutamate => glutamate (module M00045, partly present)
1. L-Histidine => Urocanate. L-Histidine <=> Urocanate + Ammonia (R01168, EC 4.3.1.3). Catalysed by histidine ammonia-lyase: hutH (AB3L03_27900).
2. Urocanate => 4-Imidazolone-5-propanoate. 4-Imidazolone-5-propanoate <=> Urocanate + H2O (R02914, EC 4.2.1.49). Catalysed by urocanate hydratase: hutU (AB3L03_27905).
3. 4-Imidazolone-5-propanoate => N-Formimino-L-glutamate. 4-Imidazolone-5-propanoate + H2O <=> N-Formimino-L-glutamate (R02288, EC 3.5.2.7). Catalysed by imidazolonepropionase: hutI (AB3L03_27895).
4. N-Formimino-L-glutamate => N-Formyl-L-glutamate. Reaction R02286.
5. N-Formyl-L-glutamate => L-Glutamate. Reaction R00525.

## Further reactions
* L-Glutamate + L-Cysteine => gamma-L-Glutamyl-L-cysteine. ATP + L-Glutamate + L-Cysteine <=> ADP + Orthophosphate + gamma-L-Glutamyl-L-cysteine (R00894, EC 6.3.2.2). Catalysed by glutamate---cysteine ligase: AB3L03_14855.
* L-Histidine => Hercynine. L-Histidine + 3 S-Adenosyl-L-methionine + H+ <=> Hercynine + 3 S-Adenosyl-L-homocysteine (R01169, EC 2.1.1.44). Catalysed by L-histidine Nalpha-methyltransferase: egtD (AB3L03_31275).
* Imidazole-4-acetaldehyde => Imidazole-4-acetate. Imidazole-4-acetaldehyde + NAD+ + H2O <=> Imidazole-4-acetate + NADH + H+ (R04065, EC 1.2.1.3). Catalysed by aldehyde dehydrogenase (NAD+): AB3L03_22045.
